Path2Models BMID000000140213: Pyruvate metabolism
Organism: Brucella pinnipedialis (strain NCTC 12890 / BCCN 94-73 / B2/94)
43 reactions and 78 genes.
The model assigns no subsystems; reactions are grouped by the KEGG pathway of their KEGG reaction, so a group may be only a fragment of its pathway. Arrows are two-way because the pipeline did not curate directions.

1. Acetyl-CoA:acetyl-CoA C-acetyltransferase (MNXR341_i), EC 2.3.1.16, 2.3.1.9
   CoA + acetoacetyl-CoA(4-) <=> 2 acetyl-CoA(4-)  (intracellular)
   Genes: BPI_I1830 or BPI_II430 or BPI_II554

2. acetyl-CoA:enzyme N6-(dihydrolipoyl)lysine S-acetyltransferase (MNXR15075_i), EC 2.3.1.12
   dihydrolipoylprotein + acetyl-CoA(4-) <=> CoA + [Dihydrolipoyllysine-residue acetyltransferase] S-acetyldihydrolipoyllysine  (intracellular)
   Genes: BPI_I1174 or BPI_II1140 or BPI_II33 or BPI_I1173 or BPI_I1175 or BPI_I1176 or BPI_I1977 or BPI_II508

3. R03270 (MNXR59470_i), EC 1.2.4.1
   H(+) + [Dihydrolipoyllysine-residue acetyltransferase] S-acetyldihydrolipoyllysine + Thiamine diphosphate <=> 2-Hydroxyethyl-ThPP + Enzyme N6-(lipoyl)lysine  (intracellular)
   Genes: BPI_I1175 or BPI_I1176 or BPI_I1173 or BPI_I1174 or BPI_I1977 or BPI_II1140 or BPI_II33 or BPI_II508

4. pyruvate:thiamin diphosphate acetaldehydetransferase (decarboxylating) (MNXR59103_i), EC 1.2.4.1, 2.2.1.6, 4.1.1.1
   H(+) + H(+) + pyruvate + Thiamine diphosphate <=> CO(2) + 2-Hydroxyethyl-ThPP  (intracellular)
   Genes: BPI_I1175 or BPI_I1176 or BPI_I1439 or BPI_I1440 or BPI_II1001 or BPI_II558 or BPI_I1173 or BPI_I1174 or BPI_I1977 or BPI_II1140 or BPI_II33 or BPI_II508 or MetaCyc_GJF0_1173_MONOMER or MetaCyc_GJF0_1174_MONOMER

5. ATP:oxaloacetate carboxy-lyase (transphosphorylating;phosphoenolpyruvate-forming) (MNXR4383_i), EC 4.1.1.49
   CO(2) + ADP + phosphoenolpyruvate <=> ATP + oxaloacetate  (intracellular)
   Genes: BPI_I2147 or MetaCyc_GJF0_2145_MONOMER

6. (S)-malate:NAD+ oxidoreductase (MNXR3464_i), EC 1.1.1.299, 1.1.1.37, 1.1.1.38
   H(+) + NADH(2-) + oxaloacetate <=> NAD(+) + (S)-malate  (intracellular)
   Genes: BPI_I1986 or MetaCyc_GJF0_1984_MONOMER

7. (S)-malate hydro-lyase (fumarate-forming) (MNXR2338_i), EC 4.2.1.2
   H2O + fumarate(2-) <=> (S)-malate  (intracellular)
   Genes: BPI_I997 or BPI_II190 or MetaCyc_GJF0_2430_MONOMER or MetaCyc_GJF0_995_MONOMER

8. (S)-Malate:NADP+ oxidoreductase(oxaloacetate-decarboxylating) (MNXR3471_i), EC 1.1.1.38, 1.1.1.39, 1.1.1.40, 4.1.1.3
   CO(2) + pyruvate + NADPH <=> NADP(+) + (S)-malate  (intracellular)
   Genes: BPI_I1058 or MetaCyc_GJF0_1056_MONOMER

9. (S)-malate:NAD+ oxidoreductase (decarboxylating) (MNXR3470_i), EC 1.1.1.38, 1.1.1.39, 1.1.1.40, 4.1.1.3
   NAD(+) + (S)-malate <=> NADH(2-) + CO(2) + pyruvate  (intracellular)
   Genes: BPI_I1058 or MetaCyc_GJF0_1056_MONOMER

10. pyruvate:ferredoxin 2-oxidoreductase (CoA-acetylating) (MNXR56605_i), EC 1.2.7.-, 1.2.7.1
   H(+) + CO(2) + reduced ferredoxin + acetyl-CoA(4-) <=> CoA + oxidized ferredoxin + pyruvate  (intracellular)
   Genes: BPI_I1173 or BPI_I1174 or BPI_I1175 or BPI_I1176 or BPI_I1977 or BPI_II1140 or BPI_II33 or BPI_II508

11. Pyruvate:carbon-dioxide ligase (ADP-forming) (MNXR4112_i), EC 6.4.1.1
   pyruvate + ATP + bicarbonate <=> H(+) + oxaloacetate + ADP + phosphate  (intracellular)
   Genes: BPI_I1839 or MetaCyc_GJF0_1837_MONOMER

12. (S)-Lactate:oxaloacetate oxidoreductase (MNXR6946_i), EC 1.1.99.7
   pyruvate + (S)-malate <=> (S)-lactate + oxaloacetate  (intracellular)
   Genes: BPI_II976

13. (S)-Lactate:ferricytochrome-c 2-oxidoreductase (MNXR3190_i), EC 1.1.2.3
   2 H(+) + pyruvate + 2 ferrocytochrome c <=> (S)-lactate + 2 ferricytochrome c  (intracellular)
   Genes: BPI_II976

14. (S)-Lactate:NAD+ oxidoreductase (MNXR3215_i), EC 1.1.1.27
   H(+) + NADH(2-) + pyruvate <=> (S)-lactate + NAD(+)  (intracellular)
   Genes: BPI_II976 or MetaCyc_GJF0_3216_MONOMER

15. (S)-lactaldehyde:NAD+ oxidoreductase (MNXR3204_i), EC 1.2.1.-, 1.2.1.21, 1.2.1.22
   H2O + (S)-lactaldehyde + NAD(+) <=> 2 H(+) + NADH(2-) + (S)-lactate  (intracellular)
   Genes: MetaCyc_GJF0_1699_MONOMER

16. Acetaldehyde:NAD+ oxidoreductase (MNXR657_i), EC 1.17.1.4, 1.2.1.18, 1.2.1.19, 1.2.1.21, 1.2.1.22, 1.2.1.24, 1.2.1.28, 1.2.1.3, 1.2.1.31, 1.2.1.32, 1.2.1.36, 1.2.1.39, 1.2.1.41, 1.2.1.46, 1.2.1.47, 1.2.1.48, 1.2.1.5, 1.2.1.69, 1.2.1.8, 1.5.1.12
   H2O + acetaldehyde + NAD(+) <=> 2 H(+) + NADH(2-) + acetate  (intracellular)
   Genes: BPI_I211 or BPI_II964 or MetaCyc_GJF0_2811_MONOMER or MetaCyc_GJF0_2969_MONOMER or MetaCyc_GJF0_3204_MONOMER or MetaCyc_GJF0_3355_MONOMER or MetaCyc_GJF0_3373_MONOMER or MetaCyc_GJF0_3456_MONOMER or MetaCyc_GJF0_3472_MONOMER or MetaCyc_GJF0_204_MONOMER or MetaCyc_GJF0_211_MONOMER or MetaCyc_GJF0_400_MONOMER

17. ATP:acetate phosphotransferase (MNXR390_i), EC 2.7.2.1, 2.7.2.15
   acetyl phosphate(2-) + ADP <=> acetate + ATP  (intracellular)
   Genes: BPI_II366 or MetaCyc_GJF0_2606_MONOMER

18. ATP:acetate adenylyltransferase (MNXR56306_i), EC 6.2.1.1
   H(+) + acetate + ATP <=> diphosphate(3-) + acetyl AMP  (intracellular)
   Genes: BPI_I1867 or BPI_II432

19. acetyl adenylate:CoA acetyltransferase (MNXR56276_i), EC 6.2.1.1
   H(+) + AMP + acetyl-CoA(4-) <=> CoA + acetyl AMP  (intracellular)
   Genes: BPI_I1867 or BPI_II432

20. ATP:pyruvate,phosphate phosphotransferase (MNXR4389_i), EC 2.7.9.1
   pyruvate + ATP + phosphate <=> H(+) + diphosphate(3-) + AMP + phosphoenolpyruvate  (intracellular)
   Genes: BPI_I529 or MetaCyc_GJF0_528_MONOMER

21. ATP:pyruvate 2-O-phosphotransferase (MNXR4545_i), EC 2.7.1.40
   pyruvate + ATP <=> H(+) + ADP + phosphoenolpyruvate  (intracellular)
   Genes: BPI_I725

22. phosphate:oxaloacetate carboxy-lyase (adding phosphate;phosphoenolpyruvate-forming) (MNXR4381_i), EC 4.1.1.31
   H(+) + oxaloacetate + phosphate <=> CO(2) + H2O + phosphoenolpyruvate  (intracellular)
   Genes: BPI_I2147

23. GTP:oxaloacetate carboxy-lyase (adding GTP;phosphoenolpyruvate-forming) (MNXR55831_i), EC 4.1.1.32
   H(+) + oxaloacetate + GTP <=> CO(2) + GDP(2-) + phosphoenolpyruvate  (intracellular)
   Genes: BPI_I2147

24. ITP:oxaloacetate carboxy-lyase (adding ITP; phosphoenolpyruvate-forming) (MNXR57656_i), EC 4.1.1.32, 4.1.1.49
   H(+) + CO(2) + phosphoenolpyruvate + IDP <=> ITP(3-) + oxaloacetate  (intracellular)
   Genes: BPI_I2147

25. oxaloacetate carboxy-lyase (pyruvate-forming) (MNXR3932_i), EC 1.1.1.38, 1.1.1.40, 4.1.1.-, 4.1.1.3
   H(+) + oxaloacetate <=> CO(2) + pyruvate  (intracellular)
   Genes: BPI_I1839

26. (R)-Lactate:NAD+ oxidoreductase (MNXR3212_i), EC 1.1.1.28
   H(+) + NADH(2-) + pyruvate <=> (R)-lactate + NAD(+)  (intracellular)
   Genes: BPI_II1170 or MetaCyc_GJF0_3410_MONOMER

27. (R)-S-Lactoylglutathione hydrolase (MNXR2772_i), EC 3.1.2.6
   H(+) + (R)-lactate + glutathione <=> (R)-S-lactoylglutathionate(1-) + H2O  (intracellular)
   Genes: BPI_I1995 or MetaCyc_GJF0_1993_MONOMER

28. (R)-S-Lactoylglutathione methylglyoxal-lyase (isomerizing) (MNXR3231_i), EC 4.4.1.5
   methylglyoxal + glutathione <=> (R)-S-lactoylglutathionate(1-)  (intracellular)
   Genes: BPI_I1318 or BPI_I57 or MetaCyc_GJF0_1316_MONOMER

29. enzyme N6-(dihydrolipoyl)lysine:NAD+ oxidoreductase (MNXR60456_i), EC 1.8.1.4
   H(+) + NADH(2-) + Enzyme N6-(lipoyl)lysine <=> dihydrolipoylprotein + NAD(+)  (intracellular)
   Genes: BPI_I1173 or BPI_I1977 or BPI_II508 or BPI_I1981 or BPI_I1982 or BPI_II505 or BPI_II506 or BPI_II507 or BPI_I1174 or BPI_I1175 or BPI_I1176 or BPI_II1140 or BPI_II33

30. (R)-Lactaldehyde:NAD+ oxidoreductase (MNXR646_i), EC 1.1.1.21, 1.1.1.78, 1.1.1.79
   H(+) + NADH(2-) + methylglyoxal <=> NAD(+) + (R)-lactaldehyde  (intracellular)
   Genes: BPI_I5

31. acetaldehyde:NAD+ oxidoreductase (CoA-acetylating) (MNXR353_i), EC 1.2.1.10
   H(+) + NADH(2-) + acetyl-CoA(4-) <=> CoA + acetaldehyde + NAD(+)  (intracellular)
   Genes: MetaCyc_GJF0_2811_MONOMER or MetaCyc_GJF0_2969_MONOMER or MetaCyc_GJF0_3204_MONOMER or MetaCyc_GJF0_3355_MONOMER or MetaCyc_GJF0_3373_MONOMER or MetaCyc_GJF0_3456_MONOMER or MetaCyc_GJF0_3472_MONOMER or MetaCyc_GJF0_204_MONOMER or MetaCyc_GJF0_211_MONOMER or MetaCyc_GJF0_400_MONOMER

32. Acetaldehyde:NADP+ oxidoreductase (MNXR658_i), EC 1.2.1.3, 1.2.1.4, 1.2.1.5
   H2O + NADP(+) + acetaldehyde <=> 2 H(+) + acetate + NADPH  (intracellular)
   Genes: BPI_I211 or BPI_II964

33. diphosphate:acetate phosphotransferase (MNXR8294_i), EC 2.7.2.12
   acetyl phosphate(2-) + phosphate <=> diphosphate(3-) + acetate  (intracellular)
   Genes: BPI_II366

34. Acetate:CoA ligase (ADP-forming) (MNXR9724_i), EC 6.2.1.13
   CoA + acetate + ATP <=> acetyl-CoA(4-) + ADP + phosphate  (intracellular)
   Genes: BPI_I1867 or BPI_II432

35. acetyl-CoA:3-methyl-2-oxobutanoate C-acetyltransferase (thioester-hydrolysing, carboxymethyl-forming) (MNXR3135_i), EC 2.3.3.13, 4.1.3.12
   H2O + acetyl-CoA(4-) + 3-methyl-2-oxobutanoate <=> H(+) + CoA + (2S)-2-isopropylmalate(2-)  (intracellular)
   Genes: BPI_I1620 or BPI_I711 or MetaCyc_GJF0_708_MONOMER or MetaCyc_GJF0_1618_MONOMER

36. Acetyl-CoA:carbon-dioxide ligase (ADP-forming) (MNXR358_i), EC 6.4.1.2
   H(+) + malonyl-CoA(5-) + ADP + phosphate <=> acetyl-CoA(4-) + ATP + bicarbonate  (intracellular)
   Genes: BPI_I2090 or BPI_I2165 or BPI_I946 or BPI_I947

37. Acetyl-CoA:formate C-acetyltransferase (MNXR4175_i), EC 1.97.1.4, 2.3.1.54
   CoA + pyruvate <=> acetyl-CoA(4-) + formate  (intracellular)
   Genes: BPI_I1173 or BPI_I1174 or BPI_I1175 or BPI_I1176 or BPI_I1977 or BPI_II1140 or BPI_II33 or BPI_II508

38. acetyl-CoA:phosphate acetyltransferase (MNXR4502_i), EC 2.3.1.8
   CoA + acetyl phosphate(2-) <=> acetyl-CoA(4-) + phosphate  (intracellular)
   Genes: MetaCyc_GJF0_1056_MONOMER

39. acetyl-CoA:glyoxylate C-acetyltransferase (thioester-hydrolysing, carboxymethyl-forming) (MNXR3388_i), EC 2.3.3.9, 4.1.3.2
   H2O + acetyl-CoA(4-) + glyoxylate <=> H(+) + CoA + (S)-malate  (intracellular)
   Genes: MetaCyc_GJF0_1667_MONOMER

40. (S)-malate:NADP+ oxidoreductase (MNXR3468_i), EC 1.1.1.299, 1.1.1.82
   H(+) + oxaloacetate + NADPH <=> NADP(+) + (S)-malate  (intracellular)
   Genes: BPI_I1986

41. Acetyl-CoA hydrolase (MNXR429_i), EC 3.1.2.1
   H2O + acetyl-CoA(4-) <=> H(+) + CoA + acetate  (intracellular)
   Genes: MetaCyc_GJF0_1099_MONOMER

42. ATP:pyruvate,water phosphotransferase (MNXR4414_i), EC 2.7.9.2
   H2O + pyruvate + ATP <=> 2 H(+) + AMP + phosphoenolpyruvate + phosphate  (intracellular)
   Genes: MetaCyc_GJF0_528_MONOMER

43. Succinate:ubiquinone oxidoreductase (MNXR35686_i), EC 1.3.5.1
   succinate(2-) + Ubiquinone <=> Ubiquinol + fumarate(2-)  (intracellular)
   Genes: BPI_I1960 or BPI_I1961 or BPI_I1962 or BPI_I1963